Organism: Marinobacterium lacunae. Proteins placed by automatic annotation (unreviewed entries).

Sub-pathway: chorismate from D-erythrose 4-phosphate and phosphoenolpyruvate
Step 1 of 7: 3-deoxy-7-phosphoheptulonate synthase (EC 2.5.1.54). Genes: ADIMK_3634 (A0A081FTW8)
  D-erythrose 4-phosphate + phosphoenolpyruvate + H2O = 7-phospho-2-dehydro-3-deoxy-D-arabino-heptonate + phosphate [RHEA:14717]
Step 2 of 7: 3-dehydroquinate synthase (EC 4.2.3.4). Genes: aroB (ADIMK_0782, A0A081G2S5)
  7-phospho-2-dehydro-3-deoxy-D-arabino-heptonate = 3-dehydroquinate + phosphate [RHEA:21968]
Step 3 of 7: 3-dehydroquinate dehydratase (EC 4.2.1.10). Genes: aroQ (ADIMK_3469, A0A081FUX4)
  3-dehydroquinate = 3-dehydroshikimate + H2O [RHEA:21096]
Step 4 of 7: shikimate dehydrogenase (NADP(+)) (EC 1.1.1.25). Genes: aroE (ADIMK_3363, A0A081FVB7)
  shikimate + NADP(+) = 3-dehydroshikimate + NADPH + H(+) [RHEA:17737]
Step 5 of 7: shikimate kinase (EC 2.7.1.71). Genes: aroK (ADIMK_0783, A0A081G2S6)
  shikimate + ATP = 3-phosphoshikimate + ADP + H(+) [RHEA:13121]
Step 6 of 7: 3-phosphoshikimate 1-carboxyvinyltransferase (EC 2.5.1.19). Genes: aroA (ADIMK_3008, A0A081FWJ4), aroA (ADIMK_0388, A0A081G3S6)
  3-phosphoshikimate + phosphoenolpyruvate = 5-O-(1-carboxyvinyl)-3-phosphoshikimate + phosphate [RHEA:21256]
Step 7 of 7: chorismate synthase (EC 4.2.3.5). Genes: aroC (ADIMK_1940, A0A081FZ58)
  5-O-(1-carboxyvinyl)-3-phosphoshikimate = chorismate + phosphate [RHEA:21020]

Pathway: chorismate biosynthesis (metabolic intermediate biosynthesis) in Marinobacterium lacunae.
